A KEGG organism pathway
Organism: Chloroflexus aurantiacus (Prokaryotes > Bacteria > Chloroflexota > Chloroflexus)
Genes are placed on KEGG's reference pathway by orthology. The organism may not use every step.

Interactions and regulation (reference wiring, genes placed by orthology)
  Key: -> activation, -| inhibition, => induced expression, =| repressed expression, --- binding, -+- dissociation, ..> indirect effect, -/- lost interaction, ... state change.
  beta-Lactam antibiotics -| Caur_0113 [mrdA]; Caur_0761 [ftsI]
  beta-Lactam antibiotics -> Caur_1027 [oppA] group (Caur_1027 [oppA], Caur_1028 [oppB], Caur_1029 [oppC], Caur_2261 [oppD], Caur_2260 [oppF]) (indirect effect)
  Caur_1027 [oppA] group -> Caur_1110 [nagZ] (indirect effect)

Genes
  Caur_1110: glycoside hydrolase family 3 domain protein [K01207; EC 3.2.1.52]
  Caur_1027: extracellular solute-binding protein family 5 [K15580]
  Caur_1028: binding-protein-dependent transport systems inner membrane component [K15581]
  Caur_1029: binding-protein-dependent transport systems inner membrane component [K15582]
  Caur_2261: oligopeptide/dipeptide ABC transporter, ATPase subunit [K15583]
  Caur_2260: oligopeptide/dipeptide ABC transporter, ATPase subunit [K10823]
  Caur_0113: Peptidoglycan glycosyltransferase [K05515; EC 3.4.16.4]
  Caur_0761: Peptidoglycan glycosyltransferase [K03587; EC 3.4.16.4]

This pathway is beta-Lactam resistance - Chloroflexus aurantiacus.
KEGG pathway cau01501
Class: Human Diseases > Drug resistance: antimicrobial
